Organism: Chenopodium quinoa
Source: MapMan bin assignment (MapMan store resource 546)

Pathway (22):
aur62005057-ra, aur62000915-ra, aur62003388-ra, aur62044024-ra, aur62003338-ra, aur62038008-ra, aur62010158-ra, aur62003305-ra, aur62029500-ra, aur62000914-ra, aur62018952-ra, aur62013650-ra, aur62037661-ra, aur62004195-ra, aur62016280-ra, aur62027798-ra, aur62041045-ra, aur62004846-ra, aur62013155-ra, aur62005055-ra, aur62029440-ra, aur62004841-ra

Phenylalanine and tyrosine (20):
aur62000485-ra, aur62006499-ra, aur62006827-ra, aur62009366-ra, aur62011210-ra, aur62011211-ra, aur62012718-ra, aur62013276-ra, aur62013277-ra, aur62018127-ra, aur62021938-ra, aur62023047-ra, aur62023932-ra, aur62025034-ra, aur62025035-ra, aur62029939-ra, aur62033748-ra, aur62034460-ra, aur62038307-ra, aur62043466-ra

Tryptophan (19):
aur62001666-ra, aur62001669-ra, aur62008192-ra, aur62008962-ra, aur62009285-ra, aur62011950-ra, aur62012260-ra, aur62014541-ra, aur62015700-ra, aur62018550-ra, aur62020112-ra, aur62020114-ra, aur62020505-ra, aur62020869-ra, aur62022893-ra, aur62028615-ra, aur62030944-ra, aur62032264-ra, aur62039696-ra

MapMan bin: Amino acid metabolism > shikimate group amino acid biosynthesis
Identifier: 4.5
Parent bin: Amino acid metabolism
Child terms with annotated genes: Amino acid metabolism > shikimate group amino acid biosynthesis > shikimate pathway (22); Amino acid metabolism > shikimate group amino acid biosynthesis > phenylalanine and tyrosine (20); Amino acid metabolism > shikimate group amino acid biosynthesis > tryptophan (19)
